DTTP biosynthesis in Massilia yuzhufengensis

Class: Pyrimidine metabolism. Proteins placed by automatic annotation (unreviewed entries).

Member: thymidylate synthase (EC 2.1.1.45). Genes: thyA (SAMN05216204_11060, A0A1I1LZ23)
  dUMP + (6R)-5,10-methylene-5,6,7,8-tetrahydrofolate = 7,8-dihydrofolate + dTMP [RHEA:12104]
